EMBL GEMs Haemophilus paracuniculus CCUG 43573: Transport, Outer Membrane Porin
Organism: Haemophilus paracuniculus CCUG 43573
188 reactions and 5 genes.
The model file names no subsystems; reactions are grouped by the subsystem or pathway that their identifiers have in BiGG, VMH, KEGG or MetaCyc, so a group may be only a fragment of its pathway.

reaction | equation | compartment | EC | gene rule | PMID
23CAMPtex: 23cAMP transport via diffusion (extracellular to periplasm) | 2',3'-Cyclic AMP [extracellular space] <-> 2',3'-Cyclic AMP [periplasm] | several | - | WP_078236787.1 | -
23CCMPtex: 23cCMP transport via diffusion (extracellular to periplasm) | 2',3'-Cyclic CMP [extracellular space] <-> 2',3'-Cyclic CMP [periplasm] | several | - | WP_078236787.1 | -
23CGMPtex: 23cGMP transport via diffusion (extracellular to periplasm) | 2',3'-Cyclic GMP [extracellular space] <-> 2',3'-Cyclic GMP [periplasm] | several | - | WP_078236787.1 | -
23CUMPtex: 23cUMP transport via diffusion (extracellular to periplasm) | 2',3'-Cyclic UMP [extracellular space] <-> 2',3'-Cyclic UMP [periplasm] | several | - | WP_078236787.1 | -
2PGtex: D Glycerate 2 phosphate transport via diffusion extracellular to periplasm | D-Glycerate 2-phosphate [extracellular space] <-> D-Glycerate 2-phosphate [periplasm] | several | - | WP_078236787.1 | -
3AMPtex: 3AMP transport via diffusion (extracellular to periplasm) | 3'-AMP [extracellular space] <-> 3'-AMP [periplasm] | several | - | WP_078236787.1 | -
3CMPtex: 3CMP transport via diffusion (extracellular to periplasm) | 3'-cmp [extracellular space] <-> 3'-cmp [periplasm] | several | - | WP_078236787.1 | -
3GMPtex: 3GMP transport via diffusion (extracellular to periplasm) | 3'-GMP [extracellular space] <-> 3'-GMP [periplasm] | several | - | WP_078236787.1 | -
3HPPtex: 3-hydroxypropionate transport via diffusion (extracellular to periplasm) | 3-Hydroxypropanoate [extracellular space] <-> 3-Hydroxypropanoate [periplasm] | several | - | WP_078236787.1 | -
3PEPTtex: LalaDgluMdap (tripeptide) transport via diffusion (extracellular to periplasm) | L-alanine-D-glutamate-meso-2,6-diaminoheptanedioate [extracellular space] <-> L-alanine-D-glutamate-meso-2,6-diaminoheptanedioate [periplasm] | several | - | WP_078236787.1 | -
3PGtex: 3 Phospho D glycerate transport via diffusion extracellular to periplasm | 3-Phospho-D-glycerate [extracellular space] <-> 3-Phospho-D-glycerate [periplasm] | several | - | WP_078236787.1 | -
3UMPtex: 3UMP transport via diffusion (extracellular to periplasm) | 3'-UMP [extracellular space] <-> 3'-UMP [periplasm] | several | - | WP_078236787.1 | -
4PEPTtex: LalaDgluMdapDala (pentapeptide) transport via diffusion (extracellular to periplasm) | L-alanine-D-glutamate-meso-2,6-diaminoheptanedioate-D-alanine [extracellular space] <-> L-alanine-D-glutamate-meso-2,6-diaminoheptanedioate-D-alanine [periplasm] | several | - | WP_078236787.1 | -
5DGLCNtex: 5-Dehydro-D-gluconate transport via diffusion (extracellular to periplasm) | 5-Dehydro-D-gluconate [extracellular space] <-> 5-Dehydro-D-gluconate [periplasm] | several | - | WP_078236787.1 | -
ABUTtex: 4-aminobutyrate transport via diffusion (extracellular to periplasm) | 4-Aminobutanoate [extracellular space] <-> 4-Aminobutanoate [periplasm] | several | - | WP_078236787.1 | -
ACALDtex: Acetaldehyde transport via diffusion (extracellular to periplasm) | Acetaldehyde [extracellular space] <-> Acetaldehyde [periplasm] | several | - | WP_078236787.1 | -
ACGAL1Ptex: N-acetyl-D-galactosamine 1-phosphate transport via diffusion (extracellular to periplasm) | N-Acetyl-D-galactosamine 1-phosphate [extracellular space] <-> N-Acetyl-D-galactosamine 1-phosphate [periplasm] | several | - | WP_078236787.1 | -
ACGAM1Ptex: N-acetyl-D-glucosamine 1-phosphate transport via diffusion (extracellular to periplasm) | N-Acetyl-D-glucosamine 1-phosphate [extracellular space] <-> N-Acetyl-D-glucosamine 1-phosphate [periplasm] | several | - | WP_078236787.1 | -
ACMANAtex: N-acetyl-D-mannosamine transport via diffusion (extracellular to periplasm) | N-Acetyl-D-mannosamine [extracellular space] <-> N-Acetyl-D-mannosamine [periplasm] | several | - | WP_078236787.1 | -
ACtex: Acetate transport via diffusion (extracellular to periplasm) | Acetate [extracellular space] <-> Acetate [periplasm] | several | - | WP_078236787.1 or WP_078237168.1 | -
ADEtex: Adenine transport via diffusion (extracellular to periplasm) | Adenine [extracellular space] <-> Adenine [periplasm] | several | - | WP_078236787.1 | -
AGMtex: Agmatine transport via diffusion (extracellular to periplasm) | Agmatine [extracellular space] <-> Agmatine [periplasm] | several | - | WP_078236787.1 | -
ALAALAtex: D-alanyl-D-alanine (DalaDala) transport via diffusion (extracellular to periplasm) | D-Alanyl-D-alanine [extracellular space] <-> D-Alanyl-D-alanine [periplasm] | several | - | WP_078236787.1 | -
ALAtex: L-alanine transport via diffusion (extracellular to periplasm) | L-Alanine [extracellular space] <-> L-Alanine [periplasm] | several | - | WP_078236787.1 | -
AMPtex: AMP transport via diffusion (extracellular to periplasm) | AMP [extracellular space] <-> AMP [periplasm] | several | - | WP_078236787.1 | -
ANHGMtex: GlcNAc-anhMurNAc transport via diffusion (extracellular to periplasm) | N-Acetyl-D-glucosamine(anhydrous)N-Acetylmuramic acid [extracellular space] <-> N-Acetyl-D-glucosamine(anhydrous)N-Acetylmuramic acid [periplasm] | several | - | WP_078236787.1 | -
ARBtex: L-arabinose transport via diffusion (extracellular to periplasm) | L-Arabinose [extracellular space] <-> L-Arabinose [periplasm] | several | - | WP_078236787.1 | -
ARGtex: L-arginine transport via diffusion (extracellular to periplasm) | L-Arginine [extracellular space] <-> L-Arginine [periplasm] | several | - | WP_078236787.1 | -
ASCBtex: L-ascorbate transport via diffusion (extracellular to periplasm) | L-Ascorbate [extracellular space] <-> L-Ascorbate [periplasm] | several | - | WP_078236787.1 | -
ASNtex: L-asparagine transport via diffusion (extracellular to periplasm) | L-Asparagine [extracellular space] <-> L-Asparagine [periplasm] | several | - | WP_078236787.1 | -
ASPtex: L-aspartate transport via diffusion (extracellular to periplasm) | L-Aspartate [extracellular space] <-> L-Aspartate [periplasm] | several | - | WP_078236787.1 | -
BALAtex: Beta-alanine transport via diffusion (extracellular to periplasm) | Beta-Alanine [extracellular space] <-> Beta-Alanine [periplasm] | several | - | WP_078236787.1 | -
BUTtex: Butyrate transport via diffusion (extracellular to periplasm) | Butyrate (n-C4:0) [extracellular space] <-> Butyrate (n-C4:0) [periplasm] | several | - | WP_078236787.1 or WP_078237168.1 | -
CA2tex: Calcium (Ca+2) transport via diffusion (extracellular to periplasm) | Calcium [extracellular space] <-> Calcium [periplasm] | several | 3.6.3.8 | WP_078236787.1 or WP_078237168.1 | -
CD2tex: Cadmium (Cd+2) transport via diffusion (extracellular to periplasm) | Cadmium [extracellular space] <-> Cadmium [periplasm] | several | - | WP_078236787.1 or WP_078237168.1 | -
CGLYtex: L-Cysteinylglycine transport via diffusion (extracellular to periplasm) | Cys-Gly [extracellular space] <-> Cys-Gly [periplasm] | several | - | WP_078236787.1 | -
CHLtex: Choline transport via diffusion (extracellular to periplasm) | Choline [extracellular space] <-> Choline [periplasm] | several | - | WP_078236787.1 | -
CHTBStex: Chitobiose transport via diffusion (extracellular to periplasm) | N,N'-diacetylchitobiose [extracellular space] <-> N,N'-diacetylchitobiose [periplasm] | several | - | WP_078236787.1 | -
CLtex: Chloride (Cl-1) transport via diffusion (extracellular to periplasm) | Chloride [extracellular space] <-> Chloride [periplasm] | several | - | WP_078236787.1 or WP_078237168.1 | -
CMPtex: CMP transport via diffusion (extracellular to periplasm) | CMP [extracellular space] <-> CMP [periplasm] | several | - | WP_078236787.1 | -
CO2tex: CO2 transport via diffusion (extracellular to periplasm) | CO2 [extracellular space] <-> CO2 [periplasm] | several | - | WP_078236787.1 or WP_078237168.1 | -
COBALT2tex: Cobalt (Co+2) transport via diffusion (extracellular to periplasm) | Co2+ [extracellular space] <-> Co2+ [periplasm] | several | - | WP_078236787.1 or WP_078237168.1 | -
CU2tex: Copper (Cu+2) transport via diffusion (extracellular to periplasm) | Cu2+ [extracellular space] <-> Cu2+ [periplasm] | several | - | WP_078236787.1 or WP_078237168.1 | -
CUtex: Copper (Cu+1) transport via diffusion (extracellular to periplasm) | Cu+ [extracellular space] <-> Cu+ [periplasm] | several | - | WP_078236787.1 or WP_078237168.1 | -
CYANtex: Cyanide transport via diffusion (extracellular to periplasm) | Hydrogen cyanide [extracellular space] <-> Hydrogen cyanide [periplasm] | several | - | WP_078236787.1 | -
CYStex: L-cysteine transport via diffusion (extracellular to periplasm) | L-Cysteine [extracellular space] <-> L-Cysteine [periplasm] | several | - | WP_078236787.1 | -
CYTDtex: Cytidine transport via diffusion (extracellular to periplasm) | Cytidine [extracellular space] <-> Cytidine [periplasm] | several | - | WP_078236787.1 | -
DALAtex: D-Alanine transport via diffusion (extracellular to periplasm) | D-Alanine [extracellular space] <-> D-Alanine [periplasm] | several | - | WP_078236787.1 | -
DAMPtex: DAMP transport via diffusion (extracellular to periplasm) | DAMP [extracellular space] <-> DAMP [periplasm] | several | - | WP_078236787.1 | -
DARBtex: D-arabinose transport via diffusion (extracellular to periplasm) | D Arabinose [extracellular space] <-> D Arabinose [periplasm] | several | - | WP_078236787.1 or WP_078237667.1 | -
DCAtex: Decanoate transport via diffusion (extracellular to periplasm) | Decanoate (n-C10:0) [extracellular space] <-> Decanoate (n-C10:0) [periplasm] | several | - | WP_078236787.1 | -
DCMPtex: DCMP transport via diffusion (extracellular to periplasm) | DCMP [extracellular space] <-> DCMP [periplasm] | several | - | WP_078236787.1 | -
DGMPtex: DGMP transport via diffusion (extracellular to periplasm) | DGMP [extracellular space] <-> DGMP [periplasm] | several | - | WP_078236787.1 | -
DGSNtex: Deoxyguanosine transport via diffusion (extracellular to periplasm) | Deoxyguanosine [extracellular space] <-> Deoxyguanosine [periplasm] | several | - | WP_078236787.1 | -
DIMPtex: DIMP transport via diffusion (extracellular to periplasm) | DIMP [extracellular space] <-> DIMP [periplasm] | several | - | WP_078236787.1 | -
DINStex: Deoxyinosine transport via diffusion (extracellular to periplasm) | Deoxyinosine [extracellular space] <-> Deoxyinosine [periplasm] | several | - | WP_078236787.1 | -
D_LACtex: D-lactate transport via diffusion (extracellular to periplasm) | D-Lactate [extracellular space] <-> D-Lactate [periplasm] | several | - | WP_078236787.1 | -
DMSOtex: Dimethyl sulfoxide transport via diffusion (extracellular to periplasm) | Dimethyl sulfoxide [extracellular space] <-> Dimethyl sulfoxide [periplasm] | several | - | WP_078236787.1 | -
DMStex: Dimethyl sulfide transport via diffusion (extracellular to periplasm) | Dimethyl sulfide [extracellular space] <-> Dimethyl sulfide [periplasm] | several | - | WP_078236787.1 | -
DSERtex: D-serine transport via diffusion (extracellular to periplasm) | D-Serine [extracellular space] <-> D-Serine [periplasm] | several | - | WP_078236787.1 | -
DTMPtex: DTMP transport via diffusion (extracellular to periplasm) | DTMP [extracellular space] <-> DTMP [periplasm] | several | - | WP_078236787.1 | -
DUMPtex: DUMP transport via diffusion (extracellular to periplasm) | DUMP [extracellular space] <-> DUMP [periplasm] | several | - | WP_078236787.1 | -
ETHAtex: Ethanolamine transport via diffusion (extracellular) | Ethanolamine [extracellular space] <-> Ethanolamine [periplasm] | several | - | WP_078236787.1 | -
ETOHtex: Ethanol transport via diffusion (extracellular to periplasm) | Ethanol [extracellular space] <-> Ethanol [periplasm] | several | - | WP_078236787.1 or WP_078237168.1 | -
FALDtex: Formaldehyde transport via diffusion (extracellular to periplasm) | Formaldehyde [extracellular space] <-> Formaldehyde [periplasm] | several | - | WP_078236787.1 | -
FE2tex: Iron (II) transport via diffusion (extracellular to periplasm) | Fe2+ [extracellular space] <-> Fe2+ [periplasm] | several | - | WP_078236787.1 or WP_078237168.1 | -
FE3tex: Iron (III) transport via diffusion (extracellular to periplasm) | Fe3+ [extracellular space] <-> Fe3+ [periplasm] | several | - | WP_078236787.1 or WP_078237168.1 | -
FORtex: Formate transport via diffusion (extracellular to periplasm) | Formate [extracellular space] <-> Formate [periplasm] | several | - | WP_078236787.1 or WP_078237168.1 | -
FRUtex: D-fructose transport via diffusion (extracellular to periplasm) | D-Fructose [extracellular space] <-> D-Fructose [periplasm] | several | - | WP_078236787.1 | -
FRUURtex: D-fructuronate transport via diffusion (extracellular) | D-Fructuronate [extracellular space] <-> D-Fructuronate [periplasm] | several | - | WP_078236787.1 | -
FUMtex: Fumarate transport via diffusion (extracellular to periplasm) | Fumarate [extracellular space] <-> Fumarate [periplasm] | several | - | WP_078236787.1 | -
G1Ptex: D-glucose 1-phosphate transport via diffusion | D-Glucose 1-phosphate [extracellular space] <-> D-Glucose 1-phosphate [periplasm] | several | - | WP_078236787.1 | -
G3PCtex: Glycero-3-phosphocholine transport via diffusion (extracellular to periplasm) | Sn-Glycero-3-phosphocholine [extracellular space] <-> Sn-Glycero-3-phosphocholine [periplasm] | several | - | WP_078236787.1 | -
G3PEtex: Glycero-3-phosphoethanolamine transport via diffusion (extracellular to periplasm) | Sn-Glycero-3-phosphoethanolamine [extracellular space] <-> Sn-Glycero-3-phosphoethanolamine [periplasm] | several | - | WP_078236787.1 | -
G3PGtex: Glycerophoglycerol transport via diffusion (extracellular to periplasm) | Glycerophosphoglycerol [extracellular space] <-> Glycerophosphoglycerol [periplasm] | several | - | WP_078236787.1 | -
G3PItex: Glycero-3-phospho-1-inositol transport via diffusion (extracellular to periplasm) | Sn-Glycero-3-phospho-1-inositol [extracellular space] <-> Sn-Glycero-3-phospho-1-inositol [periplasm] | several | - | WP_078236787.1 | -
G3PStex: Glycerophosphserine transport via diffusion (extracellular to periplasm) | Glycerophosphoserine [extracellular space] <-> Glycerophosphoserine [periplasm] | several | - | WP_078236787.1 | -
GAL1Ptex: D-galactose 1-phosphate transport via diffusion (extracellular to periplasm) | Alpha-D-Galactose 1-phosphate [extracellular space] <-> Alpha-D-Galactose 1-phosphate [periplasm] | several | - | WP_078236787.1 | -
GALTtex: Galactitol transport via diffusion (extracellular to periplasm) | Galactitol [extracellular space] <-> Galactitol [periplasm] | several | - | WP_078236787.1 | -
GAMtex: D-glucosamine transport via diffusion (extracellular to periplasm) | D-Glucosamine [extracellular space] <-> D-Glucosamine [periplasm] | several | - | WP_078236787.1 | -
GLCNtex: D-gluconate transport via diffusion (extracellular to periplasm) | D-Gluconate [extracellular space] <-> D-Gluconate [periplasm] | several | - | WP_078236787.1 | -
GLCtex: Glucose transport via diffusion (extracellular to periplasm) | D-Glucose [extracellular space] <-> D-Glucose [periplasm] | several | - | WP_078236787.1 | -
GLCUR1Ptex: D-glucuronate 1-phosphate transport via diffusion (extracellular to periplasm) | D-Glucuronate 1-phosphate [extracellular space] <-> D-Glucuronate 1-phosphate [periplasm] | several | - | WP_078236787.1 | -
GLCURtex: D-glucuronat transport via diffusion (extracellular to periplasm) | D-Glucuronate [extracellular space] <-> D-Glucuronate [periplasm] | several | - | WP_078236787.1 or WP_078237168.1 | -
GLNtex: L-glutamine transport via diffusion (extracellular to periplasm) | L-Glutamine [extracellular space] <-> L-Glutamine [periplasm] | several | - | WP_078236787.1 | -
GLUtex: L-glutamate transport via diffusion (extracellular to periplasm) | L-Glutamate [extracellular space] <-> L-Glutamate [periplasm] | several | - | WP_078236787.1 | -
GLYALDtex: Glyceraldehyde transport via diffusion (extracellular to periplasm) | D-Glyceraldehyde [extracellular space] <-> D-Glyceraldehyde [periplasm] | several | - | WP_078236787.1 | -
GLYBtex: Glycine betaine transport via diffusion (extracellular to periplasm) | Glycine betaine [extracellular space] <-> Glycine betaine [periplasm] | several | - | WP_078236787.1 | -
GLYC2Ptex: Glycerol-2-phosphate transport via diffusion (extracellular to periplasm) | Glycerol 2-phosphate [extracellular space] <-> Glycerol 2-phosphate [periplasm] | several | - | WP_078236787.1 | -
GLYC3Ptex: Glycerol-3-phosphate transport via diffusion (extracellular to periplasm) | Glycerol 3-phosphate [extracellular space] <-> Glycerol 3-phosphate [periplasm] | several | - | WP_078236787.1 | -
GLYCAtex: D-glycerate transport via diffusion (extracellular to periplasm) | (R)-Glycerate [extracellular space] <-> (R)-Glycerate [periplasm] | several | - | WP_078236787.1 | -
GLYCLTtex: Glycolate transport via diffusion (extracellular to periplasm) | Glycolate [extracellular space] <-> Glycolate [periplasm] | several | - | WP_078236787.1 | -
GLYCtex: Glycerol transport via diffusion (extracellular to periplasm) | Glycerol [extracellular space] <-> Glycerol [periplasm] | several | - | WP_078236787.1 or WP_078237168.1 | -
GLYtex: Glycine transport via diffusion (extracellular to periplasm) | Glycine [extracellular space] <-> Glycine [periplasm] | several | - | WP_078236787.1 | -
GMPtex: GMP transport via diffusion (extracellular to periplasm) | GMP [extracellular space] <-> GMP [periplasm] | several | - | WP_078236787.1 | -
GSNtex: Guanosine transport via diffusion (extracellular to periplasm) | Guanosine [extracellular space] <-> Guanosine [periplasm] | several | - | WP_078236787.1 | -
GTHRDtex: Glutathione transport via diffusion (extracellular to periplasm) | Reduced glutathione [extracellular space] <-> Reduced glutathione [periplasm] | several | - | WP_078236787.1 | -
H2O2tex: Hydrogen peroxide transport via diffusion (external) | Hydrogen peroxide [extracellular space] <-> Hydrogen peroxide [periplasm] | several | - | WP_078236787.1 | -
H2Otex: H2O transport via diffusion (extracellular to periplasm) | H2O [extracellular space] <-> H2O [periplasm] | several | - | WP_078236787.1 or WP_078237168.1 or WP_078237466.1 (can also be spontaneous) | -
H2Stex: H2s transport via diffusion (extracellular to periplasm) | Hydrogen sulfide [extracellular space] <-> Hydrogen sulfide [periplasm] | several | - | WP_078236787.1 | -
H2tex: Hydrogen transport via diffusion (extracellular to periplasm) | H2 [extracellular space] <-> H2 [periplasm] | several | - | WP_078236787.1 or WP_078237168.1 | -
HIStex: L-histidine transport via diffusion (extracellular to periplasm) | L-Histidine [extracellular space] <-> L-Histidine [periplasm] | several | - | WP_078236787.1 | -
HOMtex: L-homoserine transport via diffusion (extracellular to periplasm) | L-Homoserine [extracellular space] <-> L-Homoserine [periplasm] | several | - | WP_078236787.1 | -
Htex: Proton transport via diffusion (extracellular to periplasm) | H+ [extracellular space] <-> H+ [periplasm] | several | - | WP_078236787.1 or WP_078237168.1 | -
HXAtex: Hexanoate transport via diffusion (extracellular to periplasm) | Hexanoate (n-C6:0) [extracellular space] <-> Hexanoate (n-C6:0) [periplasm] | several | - | WP_078236787.1 | -
HYXNtex: Hypoxanthine transport via diffusion (extracellular to periplasm) | Hypoxanthine [extracellular space] <-> Hypoxanthine [periplasm] | several | - | WP_078236787.1 or WP_078237168.1 | -
IDONtex: L-idonate transport via diffusion (extracellular to periplasm) | L-Idonate [extracellular space] <-> L-Idonate [periplasm] | several | - | WP_078236787.1 | -
ILEtex: L-isoleucine transport via diffusion (extracellular to periplasm) | L-Isoleucine [extracellular space] <-> L-Isoleucine [periplasm] | several | - | WP_078236787.1 or WP_078237168.1 | -
IMPtex: IMP transport via diffusion (extracellular to periplasm) | IMP [extracellular space] <-> IMP [periplasm] | several | - | WP_078236787.1 | -
INDOLEtex: Indole transport via diffusion (extracellular to periplasm) | Indole [extracellular space] <-> Indole [periplasm] | several | - | WP_078236787.1 | -
INSTtex: Inositol transport via diffusion (extracellular to periplasm) | Myo-Inositol [extracellular space] <-> Myo-Inositol [periplasm] | several | - | WP_078236787.1 | -
Ktex: Potassium transport via diffusion (extracellular to periplasm) | Potassium [extracellular space] <-> Potassium [periplasm] | several | - | WP_078236787.1 or WP_078237168.1 | -
LALALGLUtex: L-alanyl-L-glutamate transport via diffusion (extracellular to periplasm) | L-alanine-L-glutamate [extracellular space] <-> L-alanine-L-glutamate [periplasm] | several | - | WP_078236787.1 | -
LCTStex: Lactose transport via diffusion (extracellular to periplasm) | Lactose [extracellular space] <-> Lactose [periplasm] | several | - | WP_078236787.1 | -
LEUtex: L-leucine transport via diffusion (extracellular to periplasm) | L-Leucine [extracellular space] <-> L-Leucine [periplasm] | several | - | WP_078236787.1 or WP_078237168.1 | -
L_LACtex: L-lactate transport via diffusion (extracellular to periplasm) | L-Lactate [extracellular space] <-> L-Lactate [periplasm] | several | - | WP_078236787.1 | -
LYStex: L-lysine transport via diffusion (extracellular to periplasm) | L-Lysine [extracellular space] <-> L-Lysine [periplasm] | several | - | WP_078236787.1 or WP_078237168.1 | -
MALtex: Malate transport via diffusion (extracellular to periplasm) | L-Malate [extracellular space] <-> L-Malate [periplasm] | several | - | WP_078236787.1 | -
MANtex: D-mannose transport via diffusion (extracellular to periplasm) | D-Mannose [extracellular space] <-> D-Mannose [periplasm] | several | - | WP_078236787.1 | -
MELIBtex: Melibiose transport via diffusion (extracellular to periplasm) | Melibiose [extracellular space] <-> Melibiose [periplasm] | several | - | WP_078236787.1 | -
MEOHtex: Methanol transport via diffusion (extracellular to periplasm) | Methanol [extracellular space] <-> Methanol [periplasm] | several | - | WP_078236787.1 or WP_078237168.1 | -
METtex: L-methionine transport via diffusion (extracellular to periplasm) | L-Methionine [extracellular space] <-> L-Methionine [periplasm] | several | - | WP_078236787.1 | -
MG2tex: Magnesium (Mg+2) transport via diffusion (extracellular to periplasm) | Magnesium [extracellular space] <-> Magnesium [periplasm] | several | - | WP_078236787.1 or WP_078237168.1 | -
MNtex: Manganese (Mn+2) transport via diffusion (extracellular to periplasm) | Mn2+ [extracellular space] <-> Mn2+ [periplasm] | several | - | WP_078236787.1 or WP_078237168.1 | -
MOBDtex: Molybdate transport via diffusion (extracellular to periplasm) | Molybdate [extracellular space] <-> Molybdate [periplasm] | several | - | WP_078236787.1 or WP_078237168.1 | -
N2Otex: Nitrious oxide transport via diffusion (extracellular to periplasm) | Nitrous oxide [extracellular space] <-> Nitrous oxide [periplasm] | several | - | WP_078236787.1 | -
NACtex: Nicotinic acid transport via diffusion (extracellular to periplasm) | Nicotinate [extracellular space] <-> Nicotinate [periplasm] | several | - | WP_078236787.1 | -
NAtex: Sodium transport via diffusion (extracellular to periplasm) | Sodium [extracellular space] <-> Sodium [periplasm] | several | - | WP_078236787.1 or WP_078237168.1 | -
NH4tex: Ammonia transport via diffusion (extracellular to periplasm) | Ammonium [extracellular space] <-> Ammonium [periplasm] | several | - | WP_078236787.1 or WP_078237168.1 (can also be spontaneous) | -
NI2tex: Nickel transport via diffusion (extracellular to periplasm) | Nickel [extracellular space] <-> Nickel [periplasm] | several | - | WP_078236787.1 or WP_078237168.1 | -
NMNtex: NMN transport via diffusion (extracellular to periplasm) | NMN [extracellular space] <-> NMN [periplasm] | several | - | WP_078236787.1 | -
NO2tex: Nitrite transport via diffusion (extracellular to periplasm) | Nitrite [extracellular space] <-> Nitrite [periplasm] | several | - | WP_078236787.1 or WP_078237168.1 | -
NO3tex: Nitrate transport via diffusion (extracellular to periplasm) | Nitrate [extracellular space] <-> Nitrate [periplasm] | several | - | WP_078236787.1 or WP_078237168.1 | -
NOtex: Nitric oxide transport via diffusion (extracellular to periplasm) | Nitric oxide [extracellular space] <-> Nitric oxide [periplasm] | several | - | WP_078236787.1 | -
O2tex: Oxygen transport via diffusion (extracellular to periplasm) | O2 [extracellular space] <-> O2 [periplasm] | several | - | WP_078236787.1 | -
OCTAtex: Octanoate transport via diffusion (extracellular to periplasm) | Octanoate (n-C8:0) [extracellular space] <-> Octanoate (n-C8:0) [periplasm] | several | - | WP_078236787.1 | -
ORNtex: Ornithine transport via diffusion (extracellular to periplasm) | Ornithine [extracellular space] <-> Ornithine [periplasm] | several | - | WP_078236787.1 | -
PACALDtex: Phenethylacetaldehyde transport via diffusion (extracellular to periplasm) | Phenylacetaldehyde [extracellular space] <-> Phenylacetaldehyde [periplasm] | several | - | WP_078236787.1 | -
PEAMNtex: Phenethylamine transport via diffusion (extracellular to periplasm) | Phenethylamine [extracellular space] <-> Phenethylamine [periplasm] | several | - | WP_078236787.1 | -
PEPtex: Phosphoenolpyruvate transport via diffusion extracellular to periplasm | Phosphoenolpyruvate [extracellular space] <-> Phosphoenolpyruvate [periplasm] | several | - | - | -
PItex: Phosphate transport via diffusion (extracellular to periplasm) | Phosphate [extracellular space] <-> Phosphate [periplasm] | several | - | WP_078236787.1 or WP_078237168.1 | -
PNTOtex: Pantothenate transport via diffusion (extracellular to periplasm) | (R)-Pantothenate [extracellular space] <-> (R)-Pantothenate [periplasm] | several | - | WP_078236787.1 | -
PPALtex: Propanal transport via diffusion (extracellular to periplasm) | Propanal [extracellular space] <-> Propanal [periplasm] | several | - | WP_078236787.1 | -
PPAtex: Propionate transport via diffusion | Propionate (n-C3:0) [extracellular space] <-> Propionate (n-C3:0) [periplasm] | several | - | WP_078236787.1 or WP_078237168.1 | -
PPPNtex: 3-phenylpropionate transport via diffusion (extracellular to periplasm) | Phenylpropanoate [extracellular space] <-> Phenylpropanoate [periplasm] | several | - | WP_078236787.1 | -
PROGLYtex: L-Prolinylglycine transport via diffusion (extracellular to periplasm) | L-Prolinylglycine [extracellular space] <-> L-Prolinylglycine [periplasm] | several | - | WP_078236787.1 | -
PROtex: L-proline transport via diffusion (extracellular to periplasm) | L-Proline [extracellular space] <-> L-Proline [periplasm] | several | - | WP_078236787.1 | -
PSERtex: Phospho-L-serine transport via diffusion (extracellular to periplasm) | O-Phospho-L-serine [extracellular space] <-> O-Phospho-L-serine [periplasm] | several | - | WP_078236787.1 | -
PTRCtex: Putrescine transport via diffusion (extracellular to periplasm) | Putrescine [extracellular space] <-> Putrescine [periplasm] | several | - | WP_078236787.1 | -
PYDXtex: Pyridoxal transport via diffusion (extracellular) | Pyridoxal [extracellular space] <-> Pyridoxal [periplasm] | several | - | WP_078236787.1 | -
PYRtex: Pyruvate transport via diffusion (extracellular to periplasm) | Pyruvate [extracellular space] <-> Pyruvate [periplasm] | several | - | WP_078236787.1 or WP_078237168.1 | -
QUIN2tex: Quinate transport via diffusion (extracellular to periplasm) | Quinate [extracellular space] <-> Quinate [periplasm] | several | - | WP_078236787.1 | -
R5Ptex: Ribose 5-phosphate transport via diffusion (extracellular to periplasm) | Alpha-D-Ribose 5-phosphate [extracellular space] <-> Alpha-D-Ribose 5-phosphate [periplasm] | several | - | WP_078236787.1 | -
RAFFtex: Raffinose transport transport via diffusion extracellular to periplasm | Raffinose [extracellular space] <-> Raffinose [periplasm] | several | - | WP_078236787.1 or WP_078237667.1 | -
RIBtex: Ribose transport via diffusion (extracellular to periplasm) | D-Ribose [extracellular space] <-> D-Ribose [periplasm] | several | - | WP_078236787.1 | -
SERtex: L-serine transport via diffusion (extracellular to periplasm) | L-Serine [extracellular space] <-> L-Serine [periplasm] | several | - | WP_078236787.1 | -
SO3tex: Sulfite transport via diffusion (extracellular to periplasm) | Sulfite [extracellular space] <-> Sulfite [periplasm] | several | - | WP_078236787.1 or WP_078237168.1 | -
SO4tex: Sulfate transport via diffusion (extracellular to periplasm) | Sulfate [extracellular space] <-> Sulfate [periplasm] | several | - | WP_078236787.1 or WP_078237168.1 | -
SPMDtex: Spermidine transport via diffusion (extracellular to periplasm) | Spermidine [extracellular space] <-> Spermidine [periplasm] | several | - | WP_078236787.1 | -
SUCCtex: Succinate transport via diffusion (extracellular to periplasm) | Succinate [extracellular space] <-> Succinate [periplasm] | several | - | WP_078236787.1 | -
SUCRtex: Sucrose transport transport via diffusion (extracellular to periplasm) | Sucrose [extracellular space] <-> Sucrose [periplasm] | several | - | WP_078236787.1 | -
SUCtpp: Sucrose transport via permease | Sucrose [periplasm] -> Sucrose [cytosol] | several | - | WP_078236876.1 | -
TARTRDtex: D-tartrate transport via diffusion (extracellular to periplasm) | D-tartrate [extracellular space] <-> D-tartrate [periplasm] | several | - | WP_078236787.1 | -
TCYNTtex: Thiocyanate transport via diffusion (extracellular to periplasm) | Thiocyanate [extracellular space] <-> Thiocyanate [periplasm] | several | - | WP_078236787.1 | -
TETtex: Tetrathionate transport via diffusion extracellular to periplasm | Tetrathionate [extracellular space] <-> Tetrathionate [periplasm] | several | - | WP_078236787.1 | -
THMDtex: Thymidine transport via diffusion (extracellular to periplasm) | Thymidine [extracellular space] <-> Thymidine [periplasm] | several | - | WP_078236787.1 | -
THMtex: Thiamine transport via diffusion (extracellular to periplasm) | Thiamin [extracellular space] <-> Thiamin [periplasm] | several | - | WP_078236787.1 | -
THRPtex: Phospho-L-threonine transport via diffusion (extracellular to periplasm) | L-Threonine O-3-phosphate [extracellular space] <-> L-Threonine O-3-phosphate [periplasm] | several | - | WP_078236787.1 | -
THRtex: L-threonine transport via diffusion (extracellular to periplasm) | L-Threonine [extracellular space] <-> L-Threonine [periplasm] | several | - | WP_078236787.1 | -
TMAOtex: Trimethylamine N-oxide transport via diffusion (extracellular to periplasm) | Trimethylamine N-oxide [extracellular space] <-> Trimethylamine N-oxide [periplasm] | several | - | WP_078236787.1 | -
TMAtex: Trimethylamine transport via diffusion (extracellular to periplasm) | Trimethylamine [extracellular space] <-> Trimethylamine [periplasm] | several | - | WP_078236787.1 | -
TREtex: Trehalose transport via diffusion (extracellular to periplasm) | Trehalose [extracellular space] <-> Trehalose [periplasm] | several | - | WP_078236787.1 | -
TSULtex: Thiosulfate transport via diffusion (extracellular to periplasm) | Thiosulfate [extracellular space] <-> Thiosulfate [periplasm] | several | - | WP_078236787.1 or WP_078237168.1 | -
TYRPtex: Phopho-L-tyrosine transport via diffusion (extracellular to periplasm) | Phosphotyrosine [extracellular space] <-> Phosphotyrosine [periplasm] | several | - | WP_078236787.1 | -
TYRtex: L-tyrosine transport via diffusion (extracellular to periplasm) | L-Tyrosine [extracellular space] <-> L-Tyrosine [periplasm] | several | - | WP_078236787.1 | -
UACGAMtex: UDP-N-acetyl-D-glucosamine transport via diffusion (extracellular to periplasm) | UDP-N-acetyl-D-glucosamine [extracellular space] <-> UDP-N-acetyl-D-glucosamine [periplasm] | several | - | WP_078236787.1 | -
UDPACGALtex: UDP-N-acetyl-D-galactosamine transport via diffusion (extracellular to periplasm) | UDP-N-acetyl-D-galactosamine [extracellular space] <-> UDP-N-acetyl-D-galactosamine [periplasm] | several | - | WP_078236787.1 | -
UDPGALtex: UDPgalactose transport via diffusion (extracellular to periplasm) | UDPgalactose [extracellular space] <-> UDPgalactose [periplasm] | several | - | WP_078236787.1 | -
UDPGLCURtex: UDP-D-glucuronate transport via diffusion (extracellular to periplasm) | UDP-D-glucuronate [extracellular space] <-> UDP-D-glucuronate [periplasm] | several | - | WP_078236787.1 | -
UDPGtex: UDPglucose transport via diffusion (extracellular to periplasm) | UDPglucose [extracellular space] <-> UDPglucose [periplasm] | several | - | WP_078236787.1 | -
UMPtex: UMP transport via diffusion (extracellular to periplasm) | UMP [extracellular space] <-> UMP [periplasm] | several | - | WP_078236787.1 | -
UREAtex: Urea transport via diffusion (extracellular to periplasm) | Urea [extracellular space] <-> Urea [periplasm] | several | - | WP_078236787.1 | -
VALtex: L-valine transport via diffusion (extracellular to periplasm) | L-Valine [extracellular space] <-> L-Valine [periplasm] | several | - | WP_078236787.1 or WP_078237168.1 | -
XANtex: Xanthine transport via diffusion (extracellular to periplasm) | Xanthine [extracellular space] <-> Xanthine [periplasm] | several | - | WP_078236787.1 | -
XMPtex: XMP transport via diffusion (extracellular to periplasm) | Xanthosine 5'-phosphate [extracellular space] <-> Xanthosine 5'-phosphate [periplasm] | several | - | WP_078236787.1 | -
XTSNtex: Xanthosine transport via diffusion (extracellular to periplasm) | Xanthosine [extracellular space] <-> Xanthosine [periplasm] | several | - | WP_078236787.1 | -
XYLUtex: L-xylulose transport via diffusion (extracellular to periplasm) | L-Xylulose [extracellular space] <-> L-Xylulose [periplasm] | several | - | WP_078236787.1 | -
Zn2tex: Zinc (Zn+2) transport via diffusion (extracellular to periplasm) | Zinc [extracellular space] <-> Zinc [periplasm] | several | - | WP_078236787.1 or WP_078237168.1 | -

Genes: WP_078236787.1, WP_078237168.1, WP_078237667.1, WP_078237466.1, WP_078236876.1